anthocyanin biosynthesis

Organism: Amborella trichopoda
Source: AmborellaCyc enzyme list, placed on PMN pathways by enzyme name (computationally predicted pathway/genome database)

Reactions in order:
1. a (2R,3S,4S)-leucoanthocyanidin + 2-oxoglutarate + dioxygen => a (4S)- 2,3-dehydroflavan-3,4-diol + succinate + CO2 + H2O (EC 1.14.20.4; RXN-18348)
   enzyme: anthocyanidin synthase, encoded by V1.0_SCAFFOLD00001.188, V1.0_SCAFFOLD00148.68, V1.0_SCAFFOLD00062.36, V1.0_SCAFFOLD00006.288, V1.0_SCAFFOLD00002.621
2. a (4S)- 2,3-dehydroflavan-3,4-diol + H+ => an anthocyanidin with a 3-hydroxy group + H2O (RXN-18349; spontaneous)
3. UDP-α-D-glucose + an anthocyanidin with a 3-hydroxy group => an anthocyanidin-3-O-β-D-glucoside + UDP + H+ (EC 2.4.1.115; 2.4.1.115-RXN)
   enzyme: anthocyanidin 3-O-glucosyltransferase, encoded by V1.0_SCAFFOLD00013.261, V1.0_SCAFFOLD00092.3, V1.0_SCAFFOLD00024.70

Genes (8): V1.0_SCAFFOLD00001.188, V1.0_SCAFFOLD00148.68, V1.0_SCAFFOLD00062.36, V1.0_SCAFFOLD00006.288, V1.0_SCAFFOLD00002.621, V1.0_SCAFFOLD00013.261, V1.0_SCAFFOLD00092.3, V1.0_SCAFFOLD00024.70

Identifier: PWY-5125
Synonyms: cyanidin 3-O-glucoside biosynthesis
Pathway class: Anthocyanin Biosynthesis
Linked pathways: leucopelargonidin and leucocyanidin biosynthesis; (2R,3S,4S)-leucopelargonidin -> leucopelargonidin and leucocyanidin biosynthesis; (2R,3S,4S)-leucocyanidin -> leucopelargonidin and leucocyanidin biosynthesis
Evidence in the reference record: experimental
References: PMID 11130659, 14561507, 16084717, 15282635, 12828368, 11960739, 11820759, 14552794, 16106293, 11796114, 16494872, 10074715, 11316805, 12240335, 15647808, 15807784, 8819318, 11743081, 3970546, 16464150, 15882656, 12586894, 10938372, 14675436, 11117881, 12789508, 15860424

Summary (from the reference record of this pathway):
General background: Anthocyanins are water-soluble, secondary plant products that constitute a major subgroup (about 15 to 20%) of flavonoids. Almost all vascular plants possess basic anthocyanins such as pelargonidin-3-O-glucoside and cyaniding-3-O-glucoside (this pathway) responsible for the red to magenta coloration of flowers and fruits and delphinidin-3-O-glucoside (anthocyanin biosynthesis (delphinidin 3-O-glucoside)) introducing blue tones to the floral organs of plants [PMID 11130659]. Anthocyanins play important roles as pigments of flowers and fruits in numerous plants across the plant kingdom to attract insects for pollination and act as protectants against UV-B irradiation [PMID 14561507]. They also exhibit anti-oxidant activities and therefore may serve as potential anticancer [PMID 16084717] and anti-arteriosclerosis compounds in human health [PMID 15282635] [PMID 12828368] [PMID 11960739]. Anthocyanines constitute biological active metabolites that also modulate inter-species relationships being intimately connected with the co-existence of plants with, e.g. insects, mammals, and birds [PMID 11820759]. About the pathway: Enzymes: The crucial step in this pathway is the oxidation of leucoanthocyanidins to generate respective cyanidins. Despite of intensive research over the last years (e.g. [PMID 14552794] [PMID 16106293]) this enzymatic step is still not completely understood and requires further study. Anthocyanidin synthase (ANS), a 2-oxoglutarate iron-dependent oxygenase, catalyzes the penultimate step in the biosynthesis of the anthocyanin class of flavonoids [PMID 11796114]. Anthocyanidin synthase catalyzes the in vitro conversion of leucoanthocyanidins to dihydroflavonol and flavonol intermediates (cis- and trans-isoforms) and to a minor degree anthocyanidins. In addition, (+)-catechin was found to be accepted by the ANS forming a 4,4-dimer of the oxidized (+)-catechin [PMID 16494872]. The formation of colored anthocyanidins such as pelargonidin and cyanidin from colorless leucoanthocyanidins (leucopelargonidin, leucocyanidin) was detected by the ANS-catalyzed reaction in the presence of ferrous ion, 2-oxoglutarate and ascorbate, being followed by acidification with HCI [PMID 10074715]. It has been shown that recombinant ANSs from several model plant species, snapdragon, petunia, torenia, and maize, catalyze the formation of anthocyanidins in vitro through a 2-oxoglutarate-dependent oxidation of corresponding leucoanthocyanidins [PMID 11316805]. Assuming that the site of initial oxidation is the same for anthocyanidin and dihydroflavonol formation, evidence is presented for initial oxidation at the C-3 position of the flavonoid C-ring and for two bifurcating steps during catalysis by anthocyanidin synthase [PMID 12240335]. It is assumed that the anthocyanidin synthase proceeds via stereospecific hydroxylation at the C-3 atom of the leucocyanidins which furthermore spontaneously dehydrate and finally form stable isomers, i.e. anthocyanidin pseudobase (3-flaven-2,3-diol). The other enzyme of the pathway, UDPG: flavonoid 3-O-glucosyltransferase (3-UGT) is considered as a final enzyme necessary for producing the earliest stable anthocyanin molecules in plant cells. Glucosylation is one of the most prominent modifications of compounds involved in plant secondary metabolism and often represents final steps within a pathway [PMID 15647808]. Flavonoid 3-O-glucosyltransferases catalyzing red to magenta colored anthocyanins have been identified in many plant genera such as Arabidopsis [PMID 15807784] and Gentiana [PMID 8819318]. Regulation: The flavonoid biosynthetic pathway belongs to one of the most intensely studied areas of plant secondary metabolism [PMID 11743081] and provides probably the best-investigated regulatory system in plants [PMID 15860424]. It has long been suggested that enzymes involved in the phenylpropanoid and flavonoid pathweay form multienzyme complexes that channel substrates towards required metabolic routes and entail a complex regulation [PMID 3970546]. Anthocyanin and proanthocyanin biosynthesis is basically regulated by transcription factors with MYB or helix-loop-helix (HLH) domains and a WD40 protein. Those proteins are able to mutually interact in response to the demand of the plant resulting in the activation of corresponding structural pigmentation genes [PMID 16464150] [PMID 15882656] [PMID 12586894]. Little is known so far what regulates the regulators, but light and plant hormones have been established to be central to the expression of anthocyanin biosynthetic genes [PMID 16464150]. Transport: Anthocyanins are known to be accumulated in vacuoles where the acidic environment finally causes the alteration from colorless to colored pigments. A growing body of evidence specifies that flavonoid synthesis takes place in the cytoplasm indicating that a transport step is involved in the overall biosynthesis scheme [PMID 16464150]. Genes encoding glutathione S-transferases (GST's) linked to the sequestration of anthocyanins into the tonoplast have been found in Petunia (AN9) [PMID 10938372], carnation [PMID 12789508] and Arabidopsis (TT19) [PMID 14675436]. Besides transporters that bind to certain anthocyanins and carry them to the vacuole special intravacuolar bodies, i.e. anthocyanic vacuolar inclusions (AVIs) have been found to be involved in the transport and/or accumulation of anthocyanins. They appear to serve as anthocyanin traps concentrating the pigments (preferentially anthocyanidin 3,5-diglycosides) to a proteinaceous matrix [PMID 11117881].
